Folate Metabolism in Alloprevotella sp. oral taxon 473
Subsystem of Prevotella sp oral taxon 473 str F0040 (ModelSEED/AGORA2_models), a genome-scale metabolic model of Alloprevotella sp. oral taxon 473. It holds 12 reactions and 10 genes.
The model file names no subsystems; reactions are grouped by the subsystem or pathway that their identifiers have in BiGG, VMH, KEGG or MetaCyc, so a group may be only a fragment of its pathway.

1. alkaline phosphatase (Dihydroneopterin), EC 3.1.3.1
   7,8-dihydroneopterin 3-triphosphate(4-) + 3 H2O → Dihydroneopterin + 2 H+ + 3 phosphate  (cytoplasm)
   Genes: HMPREF9999_RS01970 or HMPREF9999_RS04625

2. Meso-diaminopimelate D-dehydrogenase, EC 1.4.1.16
   meso-2,6-Diaminoheptanedioate + H2O + NADP+ ⇌ H+ + L-2-Amino-6-oxopimelate + NADPH + Ammonium  (cytoplasm)
   Genes: HMPREF9999_RS01550

3. dihydrofolate reductase, EC 1.5.1.3
   7,8-Dihydrofolate + NADP+ ⇌ Folate + NADPH  (cytoplasm)
   Genes: HMPREF9999_RS05690

4. TetrahydrofolateL-glutamate gamma-ligase (ADP-forming), EC 6.3.2.17
   ATP + L-glutamate + 5,6,7,8-Tetrahydrofolate → ADP + H+ + phosphate + Tetrahydrofolyl-[Glu](2)  (cytoplasm)
   Genes: HMPREF9999_RS05770 and HMPREF9999_RS05770

5. 5-Formethyltetrahydrofolate Cyclo-Ligase, EC 6.3.3.2
   5-formyltetrahydrofolate(2-) + ATP → ADP + 5,10-Methenyltetrahydrofolate + phosphate  (cytoplasm)
   Genes: HMPREF9999_RS06385

6. Methenyltetrahydrofolate Cyclohydrolase, EC 3.5.4.9
   H2O + 5,10-Methenyltetrahydrofolate ⇌ 10-Formyltetrahydrofolate + H+  (cytoplasm)
   Genes: HMPREF9999_RS03950 or (HMPREF9999_RS00695 and HMPREF9999_RS00695)

7. Folylpolyglutamate Synthetase (10Fthf), EC 6.3.2.17
   10-Formyltetrahydrofolate + ATP + 4 L-glutamate → 10-formyltetrahydrofolate-[Glu](5) + ADP + 3 H2O + H+ + phosphate  (cytoplasm)
   Genes: HMPREF9999_RS05770 and HMPREF9999_RS05770

8. Methylenetetrahydrofolate Dehydrogenase (NADP), EC 1.5.1.5
   5,10-Methylenetetrahydrofolate + NADP+ ⇌ 5,10-Methenyltetrahydrofolate + NADPH  (cytoplasm)
   Genes: HMPREF9999_RS00695 and HMPREF9999_RS00695

9. Formate-Tetrahydrofolate Ligase, EC 6.3.2.17
   ATP + Formate + 5,6,7,8-Tetrahydrofolate → 10-Formyltetrahydrofolate + ADP + phosphate  (cytoplasm)
   Genes: HMPREF9999_RS03950

10. 2-amino-4-hydroxy-6-hydroxymethyldihydropteridine diphosphokinase, EC 2.7.6.3
   2-Amino-4-hydroxy-6-hydroxymethyl-7,8-dihydropteridine + ATP → 2-Amino-4-hydroxy-6-hydroxymethyl-7,8-dihydropteridine diphosphate + AMP + H+  (cytoplasm)
   Genes: HMPREF9999_RS10220

11. dihydropteroate synthase, EC 2.5.1.15
   2-Amino-4-hydroxy-6-hydroxymethyl-7,8-dihydropteridine diphosphate + 4-Aminobenzoate → Dihydropteroate + Diphosphate  (cytoplasm)
   Genes: HMPREF9999_RS04950

12. 5-Methyltetrahydrofolate:NAD+ Oxidoreductase / Ec:1.5.1.20
   5-Methyltetrahydrofolate + NAD+ ⇌ 2 H+ + 5,10-Methylenetetrahydrofolate + NADH  (cytoplasm)